# Coenzyme metabolism > iron-sulfur cluster assembly machinery > cytosolic CIA system

Organism: Petunia axillaris
Source: MapMan bin assignment (PLAZA 5.0)

Coenzyme metabolism > iron-sulfur cluster assembly machinery > cytosolic CIA system > assembly phase (4):
Peaxi162Scf00814g00241, Peaxi162Scf00046g02622, Peaxi162Scf00193g00013, Peaxi162Scf00169g00820

Coenzyme metabolism > iron-sulfur cluster assembly machinery > cytosolic CIA system > transfer phase (6):
Peaxi162Scf00038g01032, Peaxi162Scf00052g00323, Peaxi162Scf00290g00062, Peaxi162Scf00488g00925, Peaxi162Scf00751g00316, Peaxi162Scf01242g00015

Identifier: 7.11.3
Parent bin: Coenzyme metabolism > iron-sulfur cluster assembly machinery
Child terms with annotated genes: Coenzyme metabolism > iron-sulfur cluster assembly machinery > cytosolic CIA system > assembly phase (4); Coenzyme metabolism > iron-sulfur cluster assembly machinery > cytosolic CIA system > transfer phase (6)
